A KEGG organism pathway
Organism: Micromonospora craniellae (Prokaryotes > Bacteria > Actinomycetota > Micromonospora)
The steps and any description are KEGG's general ones. This genome's genes are matched to them by orthology.

Reaction sequence 1:
(1) L-Aspartate => Iminoaspartate. L-Aspartate + Oxygen <=> Iminoaspartate + Hydrogen peroxide (R00481, EC 1.4.3.16). Catalysed by L-aspartate oxidase: ID554_17380.
(2) Iminoaspartate => Quinolinate. Quinolinate + 2 H2O + Orthophosphate <=> Iminoaspartate + Glycerone phosphate (R04292, EC 2.5.1.72). Catalysed by quinolinate synthase: nadA (ID554_23440).
(3) Quinolinate => Nicotinate D-ribonucleotide. Nicotinate D-ribonucleotide + Diphosphate + CO2 <=> Quinolinate + 5-Phospho-alpha-D-ribose 1-diphosphate (R03348, EC 2.4.2.19). Catalysed by nicotinate-nucleotide pyrophosphorylase (carboxylating): nadC (ID554_17385).
(4) Nicotinate D-ribonucleotide <=> Deamino-NAD+. ATP + Nicotinate D-ribonucleotide <=> Diphosphate + Deamino-NAD+ (R03005, EC 2.7.7.18). Catalysed by nicotinate-nucleotide adenylyltransferase: ID554_21915.
(5) Deamino-NAD+ => NAD+. ATP + Deamino-NAD+ + L-Glutamine + H2O <=> AMP + Diphosphate + NAD+ + L-Glutamate (R00257, EC 6.3.5.1). Catalysed by NAD+ synthase (glutamine-hydrolysing): ID554_23240, ID554_26050.

Further reactions:
* Maleamate => Maleic acid. Maleic acid + Ammonia <=> Maleamate + H2O (R03540, EC 3.5.1.107). Catalysed by maleamate amidohydrolase: ID554_00490.
* Succinate semialdehyde => Succinate. Succinate semialdehyde + NAD+ + H2O <=> Succinate + NADH + H+ (R00713, EC 1.2.1.16). Catalysed by succinate-semialdehyde dehydrogenase / glutarate-semialdehyde dehydrogenase: ID554_02860, ID554_20845, ID554_30090.
* Succinate semialdehyde => Succinate. Succinate semialdehyde + NADP+ + H2O <=> Succinate + NADPH + H+ (R00714, EC 1.2.1.16, 1.2.1.79). Catalysed by succinate-semialdehyde dehydrogenase / glutarate-semialdehyde dehydrogenase: ID554_02860, ID554_20845, ID554_30090.
* Nicotinate D-ribonucleotide <=> Nicotinate. Nicotinate D-ribonucleotide + Diphosphate + ADP + Orthophosphate <=> Nicotinate + 5-Phospho-alpha-D-ribose 1-diphosphate + ATP + H2O + H+ (R01724, EC 6.3.4.21). Catalysed by nicotinate phosphoribosyltransferase: ID554_06175.
* Nicotinate D-ribonucleotide => Nicotinate D-ribonucleoside. Nicotinate D-ribonucleotide + H2O <=> Nicotinate D-ribonucleoside + Orthophosphate (R03346, EC 3.1.3.5). Catalysed by 5'-nucleotidase: ID554_16245; 5'-nucleotidase: ID554_25040; 5'/3'-nucleotidase: ID554_22940.
* Nicotinate D-ribonucleoside <=> Nicotinate. Nicotinate D-ribonucleoside + Orthophosphate <=> Nicotinate + alpha-D-Ribose 1-phosphate + H+ (R02295, EC 2.4.2.1). Catalysed by purine-nucleoside phosphorylase: deoD (ID554_16500).
* Deamino-NAD+ => Nicotinate D-ribonucleotide. Deamino-NAD+ + H2O <=> AMP + Nicotinate D-ribonucleotide (R03004, EC 3.6.1.22). Catalysed by NAD+ diphosphatase: nudC (ID554_20055).
* Nicotinamide => Nicotinate. Nicotinamide + H2O <=> Nicotinate + Ammonia (R01268, EC 3.5.1.19). Catalysed by nicotinamidase/pyrazinamidase: ID554_06180.
* NAD+ => Nicotinamide D-ribonucleotide. NAD+ + H2O <=> AMP + Nicotinamide D-ribonucleotide (R00103, EC 3.6.1.22). Catalysed by NAD+ diphosphatase: nudC.
* Nicotinamide D-ribonucleotide <=> NAD+. ATP + Nicotinamide D-ribonucleotide <=> Diphosphate + NAD+ (R00137, EC 2.7.7.18). Catalysed by nicotinate-nucleotide adenylyltransferase: ID554_21915.
* NAD+ => NADP+. ATP + NAD+ <=> ADP + NADP+ (R00104, EC 2.7.1.23). Catalysed by NAD+ kinase: ID554_01725, ID554_03090.
* NAD+ <=> NADP+. NADPH + NAD+ <=> NADP+ + NADH (R00112, EC 1.6.1.1). Catalysed by NAD(P) transhydrogenase: sthA (ID554_26915).
* Nicotinamide D-ribonucleotide => Nicotinate D-ribonucleotide. Nicotinamide D-ribonucleotide + H2O <=> Nicotinate D-ribonucleotide + Ammonia (R02322, EC 3.5.1.42). Catalysed by nicotinamide-nucleotide amidase: ID554_04560.
* Nicotinamide D-ribonucleotide => Nicotinamide-beta-riboside. Nicotinamide D-ribonucleotide + H2O <=> Nicotinamide-beta-riboside + Orthophosphate (R02323, EC 3.1.3.5). Catalysed by 5'-nucleotidase: ID554_16245; 5'-nucleotidase: ID554_25040; 5'/3'-nucleotidase: ID554_22940.
* Nicotinamide-beta-riboside <=> Nicotinamide. Nicotinamide-beta-riboside + Orthophosphate <=> Nicotinamide + alpha-D-Ribose 1-phosphate (R02294, EC 2.4.2.1). Catalysed by purine-nucleoside phosphorylase: deoD.

Name of this pathway: Nicotinate and nicotinamide metabolism - Micromonospora craniellae
KEGG pathway mcra00760
Class: Metabolism > Metabolism of cofactors and vitamins

Modules complete in this genome:
* NAD biosynthesis, aspartate => quinolinate => NAD (M00115)
